Terpenoid backbone biosynthesis - Alosa sapidissima (American shad)
KEGG pathway asad00900
Organism: Alosa sapidissima (American shad) (Eukaryotes > Animals > Fishes > other Teleostei)
Projected from a reference pathway through KEGG orthologs, so not all of it need apply to this organism.
Class: Metabolism > Metabolism of terpenoids and polyketides

[C5 isoprenoid biosynthesis, mevalonate pathway (module M00095, complete in this genome)]
1) Acetyl-CoA <=> Acetoacetyl-CoA. 2 Acetyl-CoA <=> CoA + Acetoacetyl-CoA (R00238, EC 2.3.1.9). Catalysed by acetyl-CoA C-acetyltransferase: acat1 (121708591), acat2 (121711489).
2) Acetoacetyl-CoA + Acetyl-CoA => (S)-3-Hydroxy-3-methylglutaryl-CoA. (S)-3-Hydroxy-3-methylglutaryl-CoA + CoA <=> Acetyl-CoA + H2O + Acetoacetyl-CoA (R01978, EC 2.3.3.10). Catalysed by hydroxymethylglutaryl-CoA synthase: hmgcs1 (121679738).
3) (S)-3-Hydroxy-3-methylglutaryl-CoA => (R)-Mevalonate. (R)-Mevalonate + CoA + 2 NADP+ <=> (S)-3-Hydroxy-3-methylglutaryl-CoA + 2 NADPH + 2 H+ (R02082, EC 1.1.1.34). Catalysed by hydroxymethylglutaryl-CoA reductase (NADPH): hmgcra (121689611).
4) (R)-Mevalonate => (R)-5-Phosphomevalonate. ATP + (R)-Mevalonate <=> ADP + (R)-5-Phosphomevalonate (R02245, EC 2.7.1.36). Catalysed by mevalonate kinase: mvk (121715731).
5) (R)-5-Phosphomevalonate => (R)-5-Diphosphomevalonate. ATP + (R)-5-Phosphomevalonate <=> ADP + (R)-5-Diphosphomevalonate (R03245, EC 2.7.4.2). Catalysed by phosphomevalonate kinase: pmvk (121719993).
6) (R)-5-Diphosphomevalonate => Isopentenyl diphosphate. ATP + (R)-5-Diphosphomevalonate <=> ADP + Orthophosphate + Isopentenyl diphosphate + CO2 (R01121, EC 4.1.1.33). Catalysed by diphosphomevalonate decarboxylase: mvda (121681895).
7) Isopentenyl diphosphate <=> Dimethylallyl diphosphate (R01123, EC 5.3.3.2). Catalysed by isopentenyl-diphosphate Delta-isomerase: idi1 (121688171).

[C10-C20 isoprenoid biosynthesis, non-plant eukaryotes (module M00367, complete in this genome)]
1) Dimethylallyl diphosphate + Isopentenyl diphosphate => Geranyl diphosphate. Dimethylallyl diphosphate + Isopentenyl diphosphate <=> Diphosphate + Geranyl diphosphate (R01658, EC 2.5.1.1). Catalysed by farnesyl diphosphate synthase: fdps (121720134); geranylgeranyl diphosphate synthase, type III: ggps1 (121685725).
2) Geranyl diphosphate + Isopentenyl diphosphate => trans,trans-Farnesyl diphosphate. Geranyl diphosphate + Isopentenyl diphosphate <=> Diphosphate + trans,trans-Farnesyl diphosphate (R02003, EC 2.5.1.10). Catalysed by farnesyl diphosphate synthase: fdps; geranylgeranyl diphosphate synthase, type III: ggps1.
3) trans,trans-Farnesyl diphosphate + Isopentenyl diphosphate => Geranylgeranyl diphosphate. trans,trans-Farnesyl diphosphate + Isopentenyl diphosphate <=> Diphosphate + Geranylgeranyl diphosphate (R02061, EC 2.5.1.29). Catalysed by geranylgeranyl diphosphate synthase, type III: ggps1.

[Further reactions]
trans,trans-Farnesyl diphosphate => ditrans,polycis-Polyprenyl diphosphate. trans,trans-Farnesyl diphosphate + n Isopentenyl diphosphate <=> ditrans,polycis-Polyprenyl diphosphate + n Diphosphate (R05556, EC 2.5.1.87). Catalysed by ditrans,polycis-polyprenyl diphosphate synthase: dhdds (121719981); dehydrodolichyl diphosphate syntase complex subunit NUS1: nus1 (121712073).
trans,trans-Farnesyl diphosphate => all-trans-Decaprenyl diphosphate. trans,trans-Farnesyl diphosphate + 7 Isopentenyl diphosphate <=> all-trans-Decaprenyl diphosphate + 7 Diphosphate (R09249, EC 2.5.1.91). Catalysed by decaprenyl-diphosphate synthase subunit 1: pdss1 (121688594); decaprenyl-diphosphate synthase subunit 2: pdss2 (121692719).
trans,trans-Farnesyl diphosphate => S-Farnesyl protein. trans,trans-Farnesyl diphosphate + Protein-cysteine <=> S-Farnesyl protein + Diphosphate (R09844, EC 2.5.1.58). Catalysed by protein farnesyltransferase subunit beta: 121692879, fntb (121711248); protein farnesyltransferase/geranylgeranyltransferase type-1 subunit alpha: fnta (121681441).
S-Farnesyl protein => Protein C-terminal S-farnesyl-L-cysteine. S-Farnesyl protein + H2O <=> Protein C-terminal S-farnesyl-L-cysteine + Peptide (R09845, EC 3.4.24.84). Catalysed by STE24 endopeptidase: zmpste24 (121693066); intramembrane prenyl-peptidase: rce1a (121689602), 121709733.
Protein C-terminal S-farnesyl-L-cysteine => Protein C-terminal S-farnesyl-L-cysteine methyl ester. S-Adenosyl-L-methionine + Protein C-terminal S-farnesyl-L-cysteine <=> S-Adenosyl-L-homocysteine + Protein C-terminal S-farnesyl-L-cysteine methyl ester (R04496, EC 2.1.1.100). Catalysed by protein-S-isoprenylcysteine O-methyltransferase: icmt (121714027).
Farnesylcysteine => 2-trans,6-trans-Farnesal. Farnesylcysteine + Oxygen + H2O <=> 2-trans,6-trans-Farnesal + L-Cysteine + Hydrogen peroxide (R09562, EC 1.8.3.5, 1.8.3.6). Catalysed by prenylcysteine oxidase / farnesylcysteine lyase: pcyox1 (121680363), 121709402.

[Modules complete in this genome]
C10-C20 isoprenoid biosynthesis, non-plant eukaryotes (M00367)
C5 isoprenoid biosynthesis, mevalonate pathway (M00095)
